Organism: Sorghum bicolor
Source: MapMan bin assignment (PLAZA 5.0)

Lipid transporter (2):
- LOC8067959 (ABC transporter G family member 17)
- LOC8069762 (ABC transporter G family member 17)

Phosphate transporter (1):
LOC8058264

MapMan bin: External stimuli response > symbiont > solute transport
Identifier: 26.10.4
Parent bin: External stimuli response > symbiont
Child terms with annotated genes: External stimuli response > symbiont > solute transport > lipid transporter (STR) (2); External stimuli response > symbiont > solute transport > phosphate transporter (PT4) (1)
